Cell Envelope Biosynthesis in Oceanobacillus iheyensis HTE831
Subsystem of EMBL GEMs Oceanobacillus iheyensis HTE831, a genome-scale metabolic model of Oceanobacillus iheyensis HTE831. It holds 80 reactions and 43 genes.
The model file names no subsystems; reactions are grouped by the subsystem or pathway that their identifiers have in BiGG, VMH, KEGG or MetaCyc, so a group may be only a fragment of its pathway.

- Acetoacetyl-ACP + H+ + NADPH <-> (3R)-3-Hydroxyacyl-[acyl-carrier protein] + NADP+ in the cytosol. 3-oxoacyl-[acyl-carrier-protein] reductase (n-C4:0) (EC 1.1.1.100), encoded by WP_011065079.1 or WP_011065083.1 or WP_011067873.1.
- (3R)-3-Hydroxyacyl-[acyl-carrier protein] -> But-2-enoyl-[acyl-carrier protein] + H2O in the cytosol. 3-hydroxyacyl-[acyl-carrier-protein] dehydratase (n-C4:0) (EC 4.2.1.58), no gene assigned.
- But-2-enoyl-[acyl-carrier protein] + H+ + NADH -> Butyryl-ACP (n-C4:0ACP) + NAD+ in the cytosol. Enoyl-[acyl-carrier-protein] reductase (NADH) (n-C4:0) (EC 2.3.1.-), no gene assigned.
- Butyryl-ACP (n-C4:0ACP) + H+ + Malonyl-[acyl-carrier protein] -> 3-Oxohexanoyl-[acyl-carrier protein] + Acyl carrier protein + CO2 in the cytosol. 3-oxoacyl-[acyl-carrier-protein] synthase (n-C6:0) (EC 2.3.1.86), encoded by WP_081427499.1.
- 3-Oxohexanoyl-[acyl-carrier protein] + H+ + NADPH <-> (R)-3-Hydroxyhexanoyl-[acyl-carrier protein] + NADP+ in the cytosol. 3-oxoacyl-[acyl-carrier-protein] reductase (n-C6:0) (EC 2.3.1.86), encoded by WP_011065079.1 or WP_011065083.1 or WP_011067873.1.
- Acyl carrier protein + ATP + Tetradecanoate (n-C14:0) -> AMP + Myristoyl-ACP (n-C14:0ACP) + Diphosphate in the cytosol. Acyl-[acyl-carrier-protein] synthetase (n-C14:0) (EC 6.2.1.20), no gene assigned.
- Acyl carrier protein + ATP + Tetradecenoate (n-C14:1) -> AMP + Diphosphate + Cis-tetradec-7-enoyl-[acyl-carrier protein] (n-C14:1) in the cytosol. Acyl-[acyl-carrier-protein] synthetase  (n-C14:1) (EC 6.2.1.20), no gene assigned.
- Acyl carrier protein + ATP + Hexadecanoate (n-C16:0) -> AMP + Palmitoyl-ACP (n-C16:0ACP) + Diphosphate in the cytosol. Acyl-[acyl-carrier-protein] synthetase  (n-C16:0) (EC 6.2.1.20), no gene assigned.
- Acyl carrier protein + ATP + Hexadecenoate (n-C16:1) -> AMP + Cis-hexadec-9-enoyl-[acyl-carrier protein] (n-C16:1) + Diphosphate in the cytosol. Acyl-[acyl-carrier-protein] synthetase  (n-C16:1), no gene assigned.
- Acyl carrier protein + ATP + Octadecanoate (n-C18:0) -> AMP + Octadecanoyl-ACP (n-C18:0ACP) + Diphosphate in the cytosol. Acyl-[acyl-carrier-protein] synthetase  (n-C18:0) (EC 6.2.1.20), no gene assigned.
- Acyl carrier protein + ATP + Dodecanoate (n-C12:0) -> AMP + Dodecanoyl-ACP (n-C12:0ACP) + Diphosphate in the cytosol. Acyl-[acyl-carrier-protein] synthetase  (n-C12:0) (EC 6.2.1.), no gene assigned.
- Dodecanoyl-ACP (n-C12:0ACP) + H+ + Malonyl-[acyl-carrier protein] -> 3-Oxotetradecanoyl-[acyl-carrier protein] + Acyl carrier protein + CO2 in the cytosol. 3-oxoacyl-[acyl-carrier-protein] synthase (n-C14:0) (EC 2.3.1.86), encoded by WP_081427499.1.
- 3-Oxotetradecanoyl-[acyl-carrier protein] + H+ + NADPH <-> (R)-3-Hydroxytetradecanoyl-[acyl-carrier protein] + NADP+ in the cytosol. 3-oxoacyl-[acyl-carrier-protein] reductase (n-C14:0) (EC 2.3.1.86), encoded by WP_011065079.1 or WP_011065083.1 or WP_011067873.1.
- Acyl carrier protein + ATP + Octanoate (n-C8:0) -> AMP + Octanoyl-ACP (n-C8:0ACP) + Diphosphate in the cytosol. Acyl-[acyl-carrier-protein] synthetase  (n-C8:0) (EC 6.2.1.), no gene assigned.
- H+ + Malonyl-[acyl-carrier protein] + Octanoyl-ACP (n-C8:0ACP) -> 3-Oxodecanoyl-[acyl-carrier protein] + Acyl carrier protein + CO2 in the cytosol. 3-oxoacyl-[acyl-carrier-protein] synthase (n-C10:0) (EC 2.3.1.86), encoded by WP_081427499.1.
- 3-Oxodecanoyl-[acyl-carrier protein] + H+ + NADPH <-> (R)-3-Hydroxydecanoyl-[acyl-carrier protein] + NADP+ in the cytosol. 3-oxoacyl-[acyl-carrier-protein] reductase (n-C10:0) (EC 2.3.1.86), encoded by WP_011065079.1 or WP_011065083.1 or WP_011067873.1.
- (R)-3-Hydroxydecanoyl-[acyl-carrier protein] -> H2O + Trans-Dec-2-enoyl-[acyl-carrier protein] in the cytosol. 3-hydroxyacyl-[acyl-carrier-protein] dehydratase (n-C10:0) (EC 4.2.1.59), no gene assigned.
- H+ + NADPH + Trans-Dec-2-enoyl-[acyl-carrier protein] -> Decanoyl-ACP (n-C10:0ACP) + NADP+ in the cytosol. Enoyl-[acyl-carrier-protein] reductase (NADPH) (n-C10:0) (EC 2.3.1.86), no gene assigned.
- Decanoyl-ACP (n-C10:0ACP) + H+ + Malonyl-[acyl-carrier protein] -> 3-Oxododecanoyl-[acyl-carrier protein] + Acyl carrier protein + CO2 in the cytosol. 3-oxoacyl-[acyl-carrier-protein] synthase (n-C12:0) (EC 2.3.1.86), encoded by WP_081427499.1.
- 3-Oxododecanoyl-[acyl-carrier protein] + H+ + NADPH <-> (R)-3-Hydroxydodecanoyl-[acyl-carrier protein] + NADP+ in the cytosol. 3-oxoacyl-[acyl-carrier-protein] reductase (n-C12:0) (EC 2.3.1.86), encoded by WP_011065079.1 or WP_011065083.1 or WP_011067873.1.
- (R)-3-Hydroxydodecanoyl-[acyl-carrier protein] -> H2O + Trans-Dodec-2-enoyl-[acyl-carrier protein] in the cytosol. 3-hydroxyacyl-[acyl-carrier-protein] dehydratase (n-C12:0) (EC 4.2.1.59), no gene assigned.
- H+ + NADPH + Trans-Dodec-2-enoyl-[acyl-carrier protein] -> Dodecanoyl-ACP (n-C12:0ACP) + NADP+ in the cytosol. Enoyl-[acyl-carrier-protein] reductase (NADPH) (n-C12:0) (EC 2.3.1.86), no gene assigned.
- 2 D-Alanine + ATP <-> ADP + D-Alanyl-D-alanine + H+ + Phosphate in the cytosol. D-alanine-D-alanine ligase (reversible) (EC 6.3.2.4), encoded by WP_011065710.1 or WP_011065872.1.
- D-Alanyl-D-alanine + ATP + UDP-N-acetylmuramoyl-L-alanyl-D-gamma-glutamyl-meso-2,6-diaminopimelate -> ADP + H+ + Phosphate + UDP-N-acetylmuramoyl-L-alanyl-D-glutamyl-meso-2,6-diaminopimeloyl-D-alanyl-D-alanine in the cytosol. UDP-N-acetylmuramoyl-L-alanyl-D-glutamyl-meso-2,6-diaminopimeloyl-D-alanyl-D-alanine synthetase (EC 6.3.2.10), encoded by WP_011065868.1.
- Undecaprenyl phosphate + UDP-N-acetylmuramoyl-L-alanyl-D-glutamyl-meso-2,6-diaminopimeloyl-D-alanyl-D-alanine -> Undecaprenyl-diphospho-N-acetylmuramoyl-L-alanyl-D-glutamyl-meso-2,6-diaminopimeloyl-D-alanyl-D-alanine + UMP in the cytosol. Phospho-N-acetylmuramoyl-pentapeptide-transferase (meso-2,6-diaminopimelate) (EC 2.7.8.13), encoded by WP_011065869.1.
- UDP-N-acetyl-D-glucosamine + Undecaprenyl-diphospho-N-acetylmuramoyl-L-alanyl-D-glutamyl-meso-2,6-diaminopimeloyl-D-alanyl-D-alanine -> H+ + Undecaprenyl-diphospho-N-acetylmuramoyl-(N-acetylglucosamine)-L-ala-D-glu-meso-2,6-diaminopimeloyl-D-ala-D-ala + UDP in the cytosol. UDP-N-acetylglucosamine-N-acetylmuramyl-(pentapeptide)pyrophosphoryl-undecaprenol N-acetylglucosamine transferase (EC 2.4.1.227), encoded by WP_011065494.1.
- ATP [cytosol] + CoA [cytosol] + Decanoate (n-C10:0) [periplasm] + H+ [periplasm] -> AMP [cytosol] + Decanoyl-CoA (n-C10:0CoA) [cytosol] + H+ [cytosol] + Diphosphate [cytosol]. Fatty-acid-CoA ligase (decanoate transport via vectoral Co-A coupling), encoded by WP_011066611.1 or WP_011067060.1 or WP_041544301.1.
- ATP [cytosol] + CoA [cytosol] + Dodecanoate (n-C12:0) [periplasm] + H+ [periplasm] -> AMP [cytosol] + Dodecanoyl-CoA (n-C12:0CoA) [cytosol] + H+ [cytosol] + Diphosphate [cytosol]. Fatty-acid-CoA ligase (dodecanoate transport via vectoral Co-A coupling), encoded by WP_011066611.1 or WP_011067060.1 or WP_041544301.1.
- ATP [cytosol] + CoA [cytosol] + H+ [periplasm] + Tetradecanoate (n-C14:0) [periplasm] -> AMP [cytosol] + H+ [cytosol] + Diphosphate [cytosol] + Tetradecanoyl-CoA (n-C14:0CoA) [cytosol]. Fatty-acid-CoA ligase (tetradecanoate transport via vectoral Co-A coupling), encoded by WP_011066611.1 or WP_011067060.1 or WP_041544301.1.
- H2O + Tetradecanoyl-CoA (n-C14:0CoA) -> CoA + H+ + Tetradecanoate (n-C14:0) in the cytosol. Fatty-acid-CoA thioesterase (tetradecanoate) (EC 3.1.2.2), encoded by WP_011067440.1.
- ATP [cytosol] + CoA [cytosol] + H+ [periplasm] + Tetradecenoate (n-C14:1) [periplasm] -> AMP [cytosol] + H+ [cytosol] + Diphosphate [cytosol] + Tetradecenoyl-CoA (n-C14:1CoA) [cytosol]. Fatty-acid-CoA ligase (tetradecenoate transport via vectoral Co-A coupling), encoded by WP_011066611.1 or WP_011067060.1 or WP_041544301.1.
- H2O + Tetradecenoyl-CoA (n-C14:1CoA) -> CoA + H+ + Tetradecenoate (n-C14:1) in the cytosol. Fatty-acid-CoA thioesterase (tetradecenoate), no gene assigned.
- ATP [cytosol] + CoA [cytosol] + H+ [periplasm] + Hexadecanoate (n-C16:0) [periplasm] -> AMP [cytosol] + H+ [cytosol] + Palmitoyl-CoA (n-C16:0CoA) [cytosol] + Diphosphate [cytosol]. Fatty-acid-CoA ligase (hexadecanoate transport via vectoral Co-A coupling), encoded by WP_011066611.1 or WP_011067060.1 or WP_041544301.1.
- H2O + Palmitoyl-CoA (n-C16:0CoA) -> CoA + H+ + Hexadecanoate (n-C16:0) in the cytosol. Fatty-acid-CoA thioesterase (hexadecanoate) (EC 3.1.2.22), encoded by WP_011067440.1.
- ATP [cytosol] + CoA [cytosol] + H+ [periplasm] + Hexadecenoate (n-C16:1) [periplasm] -> AMP [cytosol] + H+ [cytosol] + Hexadecenoyl-CoA (n-C16:1CoA) [cytosol] + Diphosphate [cytosol]. Fatty-acid-CoA ligase (hexadecenoate transport via vectoral Co-A coupling), encoded by WP_011066611.1 or WP_011067060.1 or WP_041544301.1.
- H2O + Hexadecenoyl-CoA (n-C16:1CoA) -> CoA + H+ + Hexadecenoate (n-C16:1) in the cytosol. Fatty-acid-CoA thioesterase (hexadecenoate), encoded by WP_011067440.1.
- ATP [cytosol] + CoA [cytosol] + H+ [periplasm] + Octadecanoate (n-C18:0) [periplasm] -> AMP [cytosol] + H+ [cytosol] + Diphosphate [cytosol] + Stearoyl-CoA (n-C18:0CoA) [cytosol]. Fatty-acid-CoA ligase (octadecanoate transport via vectoral Co-A coupling), encoded by WP_011066611.1 or WP_011067060.1 or WP_041544301.1.
- ATP [cytosol] + CoA [cytosol] + H+ [periplasm] + Octadecenoate (n-C18:1) [periplasm] -> AMP [cytosol] + H+ [cytosol] + Octadecenoyl-CoA (n-C18:1CoA) [cytosol] + Diphosphate [cytosol]. Fatty-acid-CoA ligase (octadecenoate transport via vectoral Co-A coupling), encoded by WP_011066611.1 or WP_011067060.1 or WP_041544301.1.
- ATP [cytosol] + CoA [cytosol] + H+ [periplasm] + Hexanoate (n-C6:0) [periplasm] -> AMP [cytosol] + H+ [cytosol] + Hexanoyl-CoA (n-C6:0CoA) [cytosol] + Diphosphate [cytosol]. Fatty-acid-CoA ligase (hexanoate transport via vectoral Co-A coupling), encoded by WP_011066611.1 or WP_011067060.1 or WP_041544301.1.
- ATP [cytosol] + CoA [cytosol] + H+ [periplasm] + Octanoate (n-C8:0) [periplasm] -> AMP [cytosol] + H+ [cytosol] + Octanoyl-CoA (n-C8:0CoA) [cytosol] + Diphosphate [cytosol]. Fatty-acid-CoA ligase (octanoate transport via vectoral Co-A coupling), encoded by WP_011066611.1 or WP_011067060.1 or WP_041544301.1.
- H2O + Octanoyl-CoA (n-C8:0CoA) -> CoA + H+ + Octanoate (n-C8:0) in the cytosol. Fatty-acid-CoA thioesterase (octanoate), no gene assigned.
- Acetyl-CoA + D-Glucosamine 1-phosphate -> N-Acetyl-D-glucosamine 1-phosphate + CoA + H+ in the cytosol. Glucosamine-1-phosphate N-acetyltransferase (EC 2.3.1.157), encoded by WP_011064460.1.
- N-Acetyl-D-glucosamine 1-phosphate + H+ + UTP -> Diphosphate + UDP-N-acetyl-D-glucosamine in the cytosol. UDP-N-acetylglucosamine diphosphorylase (EC 2.7.7.23), encoded by WP_011064460.1.
- Phosphoenolpyruvate + UDP-N-acetyl-D-glucosamine -> Phosphate + UDP-N-acetyl-3-O-(1-carboxyvinyl)-D-glucosamine in the cytosol. UDP-N-acetylglucosamine 1-carboxyvinyltransferase (EC 2.5.1.7), encoded by WP_011067369.1 or WP_011067399.1.
- H+ + NADPH + UDP-N-acetyl-3-O-(1-carboxyvinyl)-D-glucosamine -> NADP+ + UDP-N-acetylmuramate in the cytosol. UDP-N-acetylenolpyruvoylglucosamine reductase (EC 1.3.1.98), encoded by WP_011064959.1.
- L-Alanine + ATP + UDP-N-acetylmuramate -> ADP + H+ + Phosphate + UDP-N-acetylmuramoyl-L-alanine in the cytosol. UDP-N-acetylmuramoyl-L-alanine synthetase (EC 6.3.2.8), encoded by WP_011066625.1.
- ATP + D-Glutamate + UDP-N-acetylmuramoyl-L-alanine -> ADP + H+ + Phosphate + UDP-N-acetylmuramoyl-L-alanyl-D-glutamate in the cytosol. UDP-N-acetylmuramoyl-L-alanyl-D-glutamate synthetase (EC 6.3.2.9), encoded by WP_011065870.1.
- Meso-2,6-Diaminoheptanedioate + ATP + UDP-N-acetylmuramoyl-L-alanyl-D-glutamate -> ADP + H+ + Phosphate + UDP-N-acetylmuramoyl-L-alanyl-D-gamma-glutamyl-meso-2,6-diaminopimelate in the cytosol. UDP-N-acetylmuramoyl-L-alanyl-D-glutamyl-meso-2,6-diaminopimelate synthetase (EC 6.3.2.13), encoded by WP_011065867.1 or WP_011066394.1.
- CTP + D-Glucose 1-phosphate + H+ <-> Diphosphate + CDP-glucose in the cytosol. Alpha-D-glucose cytidylyltransferase (EC 2.7.7.33), no gene assigned.
- CDP-glucose -> H2O + CDP-4-dehydro-6-deoxy-D-glucose in the cytosol. CDP glucose 4 6 dehydratase (EC 4.2.1.45), no gene assigned.
- H+ + NADH + CDP-4-dehydro-6-deoxy-D-glucose -> H2O + NAD+ + CDP-4-dehydro-3-6-dideoxy-D-glucose in the cytosol. CDP 4 dehydro 6 deoxyglucose reductase, no gene assigned.
- H+ + NADH + CDP-4-dehydro-3-6-dideoxy-D-glucose -> NAD+ + CDP-abequose in the cytosol. CDP abequose synthase, no gene assigned.
- CDP-abequose + Undecaprenyl diphosphate galactose-rhamnose-mannose -> CDP + H+ + Undecaprenyl diphosphate galactose-rhamnose-mannose-abequose in the cytosol. Abequosyl transferase, no gene assigned.
- Acetyl-CoA + Undecaprenyl diphosphate galactose-rhamnose-mannose-abequose -> CoA + Undecaprenyl diphosphate galactose-rhamnose-mannose-abequose-acetyl in the cytosol. O-antigen Acetyl-Transferase, no gene assigned.
- DTTP + D-Glucose 1-phosphate + H+ -> DTDPglucose + Diphosphate in the cytosol. Glucose-1-phosphate thymidylyltransferase (EC 2.7.7.24), encoded by WP_011065530.1 or WP_011066812.1 or WP_011067321.1.
- DTDPglucose -> DTDP-4-dehydro-6-deoxy-D-glucose + H2O in the cytosol. DTDPglucose 4,6-dehydratase (EC 4.2.1.46), encoded by WP_011066811.1 or WP_011067293.1 or WP_011067320.1 or WP_011067779.1.
- DTDP-4-dehydro-6-deoxy-D-glucose -> DTDP-4-dehydro-6-deoxy-L-mannose in the cytosol. DTDP-4-dehydrorhamnose 3,5-epimerase (EC 5.1.3.13), encoded by WP_011065528.1.
- DTDP-4-dehydro-6-deoxy-L-mannose + H+ + NADPH -> DTDP-L-rhamnose + NADP+ in the cytosol. DTDP-4-dehydrorhamnose reductase (EC 1.1.1.133), encoded by WP_041544111.1.
- DTDP-L-rhamnose + Undecaprenyl diphosphate galactose -> DTDP + H+ + Undecaprenyl diphosphate galactose-rhamnose in the cytosol. Rhamnosyl transferase, no gene assigned.
- GDP-D-mannose + Undecaprenyl diphosphate galactose-rhamnose -> GDP + H+ + Undecaprenyl diphosphate galactose-rhamnose-mannose in the cytosol. Mannosyl transferase, no gene assigned.
- D-Glucose 1-phosphate + H+ + UTP -> Diphosphate + UDPglucose in the cytosol. UTP-glucose-1-phosphate uridylyltransferase (irreversible) (EC 2.7.7.9), encoded by WP_011067291.1 or WP_011067327.1.
- H2O + 2 NAD+ + UDPglucose -> 3 H+ + 2 NADH + UDP-D-glucuronate in the cytosol. UDPglucose 6-dehydrogenase (EC 1.1.1.22), encoded by WP_011066475.1 or WP_011067292.1 or WP_041544327.1.
- D-Fructose 6-phosphate + L-Glutamine -> D-Glucosamine 6-phosphate + L-Glutamate in the cytosol. Glutamine-fructose-6-phosphate transaminase (EC 2.6.1.16), encoded by WP_011064636.1.
- D-Glucosamine 1-phosphate <-> D-Glucosamine 6-phosphate in the cytosol. Phosphoglucosamine mutase (EC 5.4.2.10), encoded by WP_011064633.1.
- D-Glutamate <-> L-Glutamate in the cytosol. Glutamate racemase (EC 5.1.1.3), encoded by WP_011066503.1.
- GDP + H+ + D-Mannose 1-phosphate -> GDP-D-mannose + Phosphate in the cytosol. Mannose-1-phosphate guanylyltransferase (GDP) (EC 2.7.7.22), no gene assigned.
- H2O + Two linked disacharide pentapeptide and tripeptide murein units (uncrosslinked, middle of chain) -> D-Alanine + Two linked disacharide tetrapeptide and tripeptide murein units (uncrosslinked, middle of chain) in the extracellular space. Murein D,D-carboxypeptidase (murein5p3p) (periplasm) (EC 3.4.16.4), encoded by WP_011066238.1 or WP_041544165.1.
- H2O + 1D-myo-Inositol 1-phosphate -> Myo-Inositol + Phosphate in the cytosol. Myo-inositol 1-phosphatase (EC 3.1.3.25), encoded by WP_011065828.1.
- 2 Undecaprenyl-diphospho-N-acetylmuramoyl-(N-acetylglucosamine)-L-ala-D-glu-meso-2,6-diaminopimeloyl-D-ala-D-ala -> 2 H+ + Two linked disacharide pentapeptide murein units (uncrosslinked, middle of chain) + 2 Undecaprenyl diphosphate in the extracellular space. Murein polymerizing transglycosylase, encoded by WP_011066155.1.
- Two linked disacharide pentapeptide murein units (uncrosslinked, middle of chain) -> D-Alanine + Two disacharide linked murein units, pentapeptide crosslinked tetrapeptide (A2pm->D-ala) (middle of chain) in the extracellular space. Murein crosslinking transpeptidase 1A:(A2pm->D-ala) (periplasm), encoded by WP_011066155.1.
- H2O + Two disacharide linked murein units, pentapeptide crosslinked tetrapeptide (A2pm->D-ala) (middle of chain) -> D-Alanine + Two disacharide linked murein units, tetrapeptide corsslinked tetrapeptide (A2pm->D-ala) (middle of chain) in the extracellular space. Murein D,D-carboxypeptidase (murein5px4p) (periplasm) (EC 3.4.16.4), encoded by WP_011066238.1 or WP_041544165.1.
- Two linked disacharide pentapeptide murein units (uncrosslinked, middle of chain) -> D-Alanyl-D-alanine + Two disacharide linked murein units, pentapeptide corsslinked tripeptide (A2pm->A2pm) (middle of chain) in the extracellular space. Murein crosslinking transpeptidase 1B:(A2pm->A2pm) (periplasm), encoded by WP_011066155.1.
- H2O + Two linked disacharide pentapeptide murein units (uncrosslinked, middle of chain) -> D-Alanine + Two linked disacharide pentapeptide and tetrapeptide murein units (uncrosslinked, middle of chain) in the extracellular space. Murein D,D-carboxypeptidase (murein5p5p) (periplasm) (EC 3.4.16.4), encoded by WP_011066238.1 or WP_041544165.1.
- H2O + Two linked disacharide pentapeptide and tetrapeptide murein units (uncrosslinked, middle of chain) -> D-Alanine + Two linked disacharide tetrapeptide murein units (uncrosslinked, middle of chain) in the extracellular space. Murein D,D-carboxypeptidase (murein5p4p) (periplasm) (EC 3.4.16.4), encoded by WP_011066238.1 or WP_041544165.1.
- Two linked disacharide pentapeptide murein units (uncrosslinked, middle of chain) + Undecaprenyl-diphospho-N-acetylmuramoyl-(N-acetylglucosamine)-L-ala-D-glu-meso-2,6-diaminopimeloyl-D-ala-D-ala -> H+ + Three linked disacharide pentapeptide murein units (uncrosslinked, middle of chain) + Undecaprenyl diphosphate in the extracellular space. Murein polymerizing transglycosylase 2 (three linked units), encoded by WP_011066155.1.
- Three linked disacharide pentapeptide murein units (uncrosslinked, middle of chain) -> 2 D-Alanine + Three disacharide linked murein units (pentapeptide crosslinked tetrapeptide (A2pm->D-ala) tetrapeptide corsslinked tetrapeptide (A2pm->D-ala)) (middle of chain) in the extracellular space. Murein crosslinking transpeptidase 1A:(A2pm->D-ala) (periplasm), encoded by WP_011066155.1.
- H2O + Three disacharide linked murein units (pentapeptide crosslinked tetrapeptide (A2pm->D-ala) tetrapeptide corsslinked tetrapeptide (A2pm->D-ala)) (middle of chain) -> D-Alanine + Three disacharide linked murein units (tetrapeptide crosslinked tetrapeptide (A2pm->D-ala) & tetrapeptide corsslinked tetrapeptide (A2pm->D-ala)) (middle of chain) in the extracellular space. Murein D,D-carboxypeptidase (murein5px4px4p) (periplasm) (EC 3.4.16.4), encoded by WP_011066238.1 or WP_041544165.1.
- H2O + Undecaprenyl diphosphate -> H+ + Phosphate + Undecaprenyl phosphate in the cytosol. Undecaprenyl-diphosphatase, encoded by WP_011065598.1.
- 2 H+ + Undecaprenyl phosphate + UDPgalactose -> UMP + Undecaprenyl diphosphate galactose in the cytosol. Undecaprenol-phosphate galactosephosphotransferase, no gene assigned.
- Undecaprenyl phosphate [extracellular space] -> Undecaprenyl phosphate [cytosol]. Undecaprenyl phosphate transport (external to cytoplasm), no gene assigned.

Genes: WP_011065079.1, WP_011065083.1, WP_011067873.1, WP_081427499.1, WP_011065710.1, WP_011065872.1, WP_011067440.1, WP_011066611.1, WP_011067060.1, WP_041544301.1, WP_011064460.1, WP_011065530.1, WP_011066812.1, WP_011067321.1, WP_011067291.1, WP_011067327.1, WP_011064636.1, WP_011066503.1, WP_011066155.1, WP_011066238.1, WP_041544165.1, WP_011065828.1, WP_011065869.1, WP_011064633.1, WP_011065528.1, WP_041544111.1, WP_011066811.1, WP_011067293.1, WP_011067320.1, WP_011067779.1, WP_011065867.1, WP_011066394.1, WP_011067369.1, WP_011067399.1, WP_011065494.1, WP_011065870.1, WP_011066625.1, WP_011064959.1, WP_011065598.1, WP_011066475.1, WP_011067292.1, WP_041544327.1, WP_011065868.1